One subsystem of AGORA2 Blautia faecis ERR2221099, a genome-scale metabolic model of Blautia faecis ERR2221099, version 2.01: 3 reactions and 1 gene.

1. Aminobutyraldehyde Dehydrogenase, EC 1.2.1.-, 1.2.1.19, 1.2.1.3
   4-Aminobutanal + H2O + NAD+ => 4-Aminobutanoate + 2 H+ + NADH  (cytosol)
   Genes: ERR2221099.contigs.RAST.CDS.2061

2. 4-Aminobutyraldehyde:nad[c]+ oxidoreductase, EC 1.2.1.3
   4-Aminobutanal + H2O + NADP+ <=> 4-Aminobutanoate + 2 H+ + NADPH  (cytosol)
   Genes: ERR2221099.contigs.RAST.CDS.2061

3. Beta-Aminopropion Aldehyde:NAD+ Oxidoreductase
   beta-Aminopropion aldehyde + H2O + NAD+ => beta-alanine + 2 H+ + NADH  (cytosol)
   Genes: ERR2221099.contigs.RAST.CDS.2061

Subsystem: Beta-alanine metabolism